Molybdopterin biosynthesis in Candidatus Electrothrix communis

Genome GCA_030644725.1 (Thermodesulfobacteriota); 10 of 12 orthologous groups present.

- ModA, ABC-type molybdate transport system, periplasmic component (COG0725): QTN59_08380 (WLE98844.1, 249 aa), QTN59_11855 (WLE95375.1, 287 aa)
- ModB, ABC-type molybdate transport system, permease component (COG4149): QTN59_08400 (WLE98847.1, 226 aa)
- ModC, ABC-type molybdate transport system, ATPase component (COG4148): QTN59_08405 (WLE98848.1, 357 aa)
- MoaA, GTP 3',8-cyclase MoaA (COG2896; EC 4.1.99.22): QTN59_01855 (WLE97586.1, 352 aa), QTN59_11410 (WLE95289.1, 276 aa)
- MoaC, Molybdenum cofactor biosynthesis enzyme MoaC (COG0315; EC 4.6.1.17): QTN59_00615 (WLE97342.1, 160 aa)
- MobA, Molybdopterin-guanine dinucleotide biosynthesis protein A (COG0746; EC 2.7.7.77): QTN59_14245 (WLE95835.1, 371 aa)
- MobB, Molybdopterin-guanine dinucleotide biosynthesis adapter protein (COG1763): QTN59_07025 (WLE98584.1, 618 aa), QTN59_14245 (WLE95835.1, 371 aa)
- ThiF, Molybdopterin biosynthesis adenylyltransferase (COG0476; EC 2.7.7.80): QTN59_01185 (WLE97454.1, 267 aa), QTN59_14030 (WLE95792.1, 767 aa)
- MoeA, Molybdopterin Mo-transferase (COG0303; EC 2.10.1.1): QTN59_01075 (WLE97432.1, 347 aa), QTN59_16860 (WLE96339.1, 433 aa)
- MoaB, Molybdopterin adenylyltransferase MoaB/MogA (COG0521; EC 2.7.7.75): QTN59_06170 (WLE98418.1, 172 aa)
Not found in this genome: MoaE (COG0314), MoaD (COG1977)
